L-proline biosynthesis in Compostimonas suwonensis

Class: Amino-acid biosynthesis. Proteins placed by automatic annotation (unreviewed entries).

Sub-pathway: L-glutamate 5-semialdehyde from L-glutamate
Step 1 of 2: glutamate 5-kinase (EC 2.7.2.11). Genes: proB (CLV54_1108, A0A2M9BZD5)
  L-glutamate + ATP = L-glutamyl 5-phosphate + ADP [RHEA:14877]
Step 2 of 2: glutamate-5-semialdehyde dehydrogenase (EC 1.2.1.41). Genes: proA (CLV54_1107, A0A2M9BZC8)
  L-glutamate 5-semialdehyde + phosphate + NADP(+) = L-glutamyl 5-phosphate + NADPH + H(+) [RHEA:19541]

Sub-pathway: L-proline from L-glutamate 5-semialdehyde
Step 1 of 1: pyrroline-5-carboxylate reductase (EC 1.5.1.2). Genes: proC (CLV54_0065, A0A2M9C3B8)
  L-proline + NAD(+) = (S)-1-pyrroline-5-carboxylate + NADH + 2 H(+) [RHEA:14105]
  L-proline + NADP(+) = (S)-1-pyrroline-5-carboxylate + NADPH + 2 H(+) [RHEA:14109]

Not placed at a step:
Other members. Genes: CLV54_0207 (A0A2M9C3S9)
